Clusters of the STRING functional association network
Organism: Coffea canephora

Mostly uncharacterized, incl. Pentatricopeptide repeat-containing protein THA8L-like, and Protein NDR1-like: A0A068TQF2, A0A068U2U8, A0A068UGU2, A0A068UJ79, A0A068UUY4, A0A068UYI3, A0A068V1S4, A0A068V8T8, A0A068VB63, A0A068VFY0, A0A068VIX1
Mixed, incl. Hydrophobic seed protein domain, and Small auxin-up RNA: A0A068U2U8, A0A068UYI3, A0A068V1S4, A0A068V8T8, A0A068VFY0, A0A068VIX1
Mixed, incl. IRK-interacting protein-like, and Transcription factor LUX/BOA-like: A0A068TLW5, A0A068TM07, A0A068TRI7, A0A068UCH0, A0A068UMX1, A0A068UNJ6, A0A068UUI6, A0A068UWG1, A0A068UYW2, A0A068V4R2
Mixed, incl. IRK-interacting protein-like, and Protein of unknown function DUF1442: A0A068TLW5, A0A068TM07, A0A068UMX1, A0A068UNJ6, A0A068V4R2
Mixed, incl. Kunitz inhibitor STI-like superfamily, and Wall-associated receptor kinase C-terminal: A0A068TRI2, A0A068TVG1, A0A068U8R5, A0A068UK43, A0A068UTR3, A0A068UXY5, A0A068V2J3, A0A068VEI5, A0A068VF63, A0A068VM09, A0A068VPA9
Mixed, incl. Kunitz inhibitor STI-like superfamily, and Wall-associated receptor kinase C-terminal: A0A068TVG1, A0A068U8R5, A0A068UTR3, A0A068V2J3, A0A068VEI5, A0A068VF63
Mixed, incl. Cas1p 10 TM acyl transferase domain, and LIM-domain binding protein: A0A068TR95, A0A068TVB8, A0A068TZF6, A0A068UCH9, A0A068UE18, A0A068UTW0
WRKY transcription factor, plant, and BSD domain: A0A068TMH6, A0A068TR87, A0A068TTU0, A0A068TVN7, A0A068TY02, A0A068U6D8, A0A068UCA0, A0A068UY66, A0A068UYZ8, A0A068V5W4, A0A068VBF4, A0A068VDW9
Mostly uncharacterized, incl. Photosystem I reaction centre subunit N, chloroplastic, and Phosphonate and phosphinate metabolism: A0A068TNW3, A0A068TS25, A0A068TUF7, A0A068TVW1, A0A068UCU8, A0A068UJH5, A0A068UMF4, A0A068UNK8, A0A068URR6, A0A068UZM8, A0A068VF74
Mixed, incl. THH1/TOM1/TOM3 domain, and BSD domain: A0A068TMH6, A0A068TR87, A0A068TY02, A0A068UY66, A0A068VDW9
Mixed, incl. Photosystem I reaction centre subunit N, chloroplastic, and Ribosomal L18 of archaea, bacteria, mitoch. and chloroplast: A0A068TNW3, A0A068TS25, A0A068TUF7, A0A068TVW1, A0A068UNK8
Mostly uncharacterized, incl. Rust resistance kinase Lr10, and Small auxin-up RNA: A0A068TM45, A0A068TNN5, A0A068TNU1, A0A068TRC5, A0A068TT94, A0A068TZU5, A0A068U1H9, A0A068U4X6, A0A068U7W7, A0A068U937, A0A068UA61, A0A068UAC0, A0A068UDD8, A0A068UEU8, A0A068UF13, A0A068UGJ0, A0A068UHB0, A0A068UI28, A0A068URD9, A0A068URP0, A0A068UT72, A0A068UVX7, A0A068UWD2, A0A068UYV8, A0A068V3S7, A0A068VAF9, A0A068VAH5, A0A068VBD1, A0A068VBU5, A0A068VIB6, A0A068VM03, A0A068VML9
Mostly uncharacterized, incl. Rust resistance kinase Lr10, and F-box only protein FBXO9/FBXO48: A0A068TM45, A0A068TNN5, A0A068TRC5, A0A068TT94, A0A068TZU5, A0A068U4X6, A0A068U7W7, A0A068U937, A0A068UA61, A0A068UDD8, A0A068UEU8, A0A068UGJ0, A0A068UHB0, A0A068UI28, A0A068URD9, A0A068URP0, A0A068UT72, A0A068UVX7, A0A068UYV8, A0A068V3S7, A0A068VAF9, A0A068VAH5, A0A068VBD1, A0A068VBU5, A0A068VIB6, A0A068VM03, A0A068VML9
Mostly uncharacterized, incl. F-box only protein FBXO9/FBXO48, and Double-strand break repair involved in meiotic recombination: A0A068TM45, A0A068TRC5, A0A068TT94, A0A068U7W7, A0A068U937, A0A068UDD8, A0A068UEU8, A0A068UGJ0, A0A068UHB0, A0A068UI28, A0A068URD9, A0A068URP0, A0A068UT72, A0A068UYV8, A0A068VAF9, A0A068VAH5, A0A068VBD1, A0A068VBU5, A0A068VIB6, A0A068VM03, A0A068VML9
Mostly uncharacterized, incl. F-box only protein FBXO9/FBXO48, and Double-strand break repair involved in meiotic recombination: A0A068TRC5, A0A068TT94, A0A068U7W7, A0A068U937, A0A068UDD8, A0A068UGJ0, A0A068UHB0, A0A068UI28, A0A068URD9, A0A068VAF9, A0A068VAH5, A0A068VBD1, A0A068VBU5, A0A068VM03, A0A068VML9
Mixed, incl. Domain of unknown function DUF668, and Protein DMP: A0A068TT94, A0A068U7W7, A0A068UDD8, A0A068UGJ0, A0A068UHB0, A0A068VAH5, A0A068VBU5
Mixed, incl. F-box only protein FBXO9/FBXO48, and Double-strand break repair involved in meiotic recombination: A0A068U937, A0A068UI28, A0A068URD9, A0A068VAF9, A0A068VBD1, A0A068VM03, A0A068VML9
Mixed, incl. NADP-dependent oxidoreductase domain superfamily: A0A068TM45, A0A068UEU8, A0A068URP0, A0A068UT72, A0A068VIB6
Mixed, incl. Zinc finger, double-stranded RNA binding, and Glycosyl hydrolases 36: A0A068TNU1, A0A068U1H9, A0A068UAC0, A0A068UF13, A0A068UWD2
Mixed, incl. 3-5 DNA helicase activity, and Transferase family: A0A068TRH7, A0A068U5D4, A0A068UDC5, A0A068UF72, A0A068UNX4, A0A068UPD6, A0A068V376
DTW domain-containing protein DTWD2/TAPT, and tRNA N2-guanine methylation: A0A068U528, A0A068UC44, A0A068UPL2, A0A068UZR2, A0A068V2J9, A0A068V4J6
Mixed, incl. Kunitz inhibitor STI-like superfamily, and SRC2/BAP, C2 domain: A0A068TPH2, A0A068TQF7, A0A068TR98, A0A068TU55, A0A068TU92, A0A068TXK8, A0A068TYH0, A0A068TYU1, A0A068U0K2, A0A068U1K1, A0A068U2G2, A0A068U549, A0A068U662, A0A068U9P1, A0A068UAT0, A0A068UF09, A0A068UGQ2, A0A068UKP2, A0A068UQS3, A0A068URM0, A0A068UWM2, A0A068UXS8, A0A068UXU7, A0A068UYN0, A0A068UYU8, A0A068UZY7, A0A068V062, A0A068V3S4, A0A068V4M9, A0A068V7D0, A0A068V7F7, A0A068V978, A0A068VDQ3, A0A068VHJ2, A0A068VHJ4, A0A068VIP5, A0A068VK99, A0A068VL63, A0A068VLP8, A0A068VMG3, A0A068VN70
Mixed, incl. Kunitz inhibitor STI-like superfamily, and SRC2/BAP, C2 domain: A0A068TPH2, A0A068TQF7, A0A068TR98, A0A068TU55, A0A068TU92, A0A068TXK8, A0A068TYU1, A0A068U0K2, A0A068U1K1, A0A068U549, A0A068U662, A0A068U9P1, A0A068UAT0, A0A068UF09, A0A068UKP2, A0A068UQS3, A0A068URM0, A0A068UWM2, A0A068UXS8, A0A068UYN0, A0A068UYU8, A0A068UZY7, A0A068V062, A0A068V3S4, A0A068V4M9, A0A068V7D0, A0A068V7F7, A0A068V978, A0A068VDQ3, A0A068VHJ4, A0A068VIP5, A0A068VK99, A0A068VL63, A0A068VLP8, A0A068VN70
Mixed, incl. Kunitz inhibitor STI-like superfamily, and SRC2/BAP, C2 domain: A0A068TPH2, A0A068TQF7, A0A068TU55, A0A068TU92, A0A068TXK8, A0A068TYU1, A0A068U0K2, A0A068U1K1, A0A068U549, A0A068U662, A0A068U9P1, A0A068UAT0, A0A068UKP2, A0A068UQS3, A0A068UWM2, A0A068UYN0, A0A068UZY7, A0A068V062, A0A068V3S4, A0A068V4M9, A0A068V7F7, A0A068V978, A0A068VHJ4, A0A068VIP5, A0A068VK99, A0A068VL63, A0A068VLP8, A0A068VN70
Mixed, incl. Serine-type endopeptidase inhibitor activity, and Protein of unknown function (DUF3522): A0A068TQF7, A0A068TU55, A0A068TU92, A0A068U0K2, A0A068U1K1, A0A068U549, A0A068UKP2, A0A068UQS3, A0A068UWM2, A0A068V062, A0A068V3S4, A0A068V7F7, A0A068VHJ4, A0A068VIP5, A0A068VLP8, A0A068VN70
Mostly uncharacterized, incl. Protein of unknown function (DUF3522), and Regulation of cellular amine metabolic process: A0A068TU55, A0A068TU92, A0A068U1K1, A0A068U549, A0A068UKP2, A0A068UQS3, A0A068UWM2, A0A068V062, A0A068VHJ4, A0A068VIP5, A0A068VLP8
Mixed, incl. Zinc finger protein GIS3/ZFP5/ZFP6, and Vps55/LEPROT: A0A068TU55, A0A068TU92, A0A068UWM2, A0A068V062, A0A068VHJ4
Mixed, incl. WPP domain-associated protein, and Domain of unknown function DUF4408: A0A068TXK8, A0A068U9P1, A0A068UZY7, A0A068V4M9, A0A068V978
Mixed, incl. Expansin, and Zn-cluster domain: A0A068TQE8, A0A068U789, A0A068U994, A0A068UCA4, A0A068ULE9, A0A068UXT1, A0A068V7J1
Mostly uncharacterized, incl. Domain of unknown function DUF4057, and Transmembrane Fragile-X-F protein: A0A068TNT9, A0A068TQ46, A0A068TQ69, A0A068TQ73, A0A068TYP3, A0A068U2C1, A0A068U422, A0A068U6N6, A0A068UHD8, A0A068ULU7, A0A068UM05, A0A068UQG3, A0A068USA9, A0A068UXG9, A0A068V108, A0A068V1E8, A0A068V2V5, A0A068V4N7, A0A068V771
Mostly uncharacterized, incl. Domain of unknown function DUF4057, and Transmembrane Fragile-X-F protein: A0A068TNT9, A0A068TQ46, A0A068TQ69, A0A068TQ73, A0A068TYP3, A0A068U422, A0A068U6N6, A0A068UHD8, A0A068ULU7, A0A068UM05, A0A068USA9, A0A068V108, A0A068V771
Mixed, incl. Domain of unknown function DUF4057, and Transport of nucleotide sugars: A0A068TQ46, A0A068TQ73, A0A068TYP3, A0A068U6N6, A0A068ULU7, A0A068V108
Mixed, incl. tRNA (adenine) methyltransferase activity, and Methyltransferase small domain: A0A068TNT9, A0A068U422, A0A068UHD8, A0A068USA9, A0A068V771
Mixed, incl. Maintenance of meiotic sister chromatid cohesion, and PDDEXK-like family of unknown function: A0A068U895, A0A068UV40, A0A068UW19, A0A068V2C6, A0A068V2S6, A0A068V3D7
Mixed, incl. Protein of unknown function (DUF3522), and Vps55/LEPROT: A0A068U9Y4, A0A068UUV4, A0A068V4E9, A0A068V789, A0A068VD85, A0A068VM28
Reciprocal meiotic recombination, and Six-bladed beta-propeller, TolB-like: A0A068TU27, A0A068UH14, A0A068UTX4, A0A068UYL7, A0A068V931
Mixed, incl. Sin3 complex, and Protein of unknown function DUF4336: A0A068TKI8, A0A068TNM2, A0A068TP52, A0A068TQZ9, A0A068U039, A0A068U179, A0A068U293, A0A068U2X9, A0A068U7M1, A0A068UF18, A0A068URH8, A0A068US53, A0A068UTB2, A0A068UTH3, A0A068UV91, A0A068V5J9, A0A068V6N5, A0A068V7W5, A0A068V8S4, A0A068V8X3, A0A068VDT9
Mixed, incl. Sin3 complex, and Protein of unknown function DUF4336: A0A068TKI8, A0A068TNM2, A0A068TP52, A0A068TQZ9, A0A068U179, A0A068U293, A0A068U2X9, A0A068U7M1, A0A068UF18, A0A068URH8, A0A068UTB2, A0A068UTH3, A0A068UV91, A0A068V5J9, A0A068V7W5
Mixed, incl. Transcription initiation from RNA polymerase III promoter, and PXA domain: A0A068TKI8, A0A068TNM2, A0A068TP52, A0A068TQZ9, A0A068U2X9, A0A068U7M1, A0A068UF18, A0A068URH8, A0A068UTH3, A0A068V7W5
Mixed, incl. PXA domain, and R3H domain-containing protein 4: A0A068TNM2, A0A068TP52, A0A068TQZ9, A0A068U7M1, A0A068UF18
